MapMan bin: Vesicle trafficking > post-Golgi trafficking > vesicle tethering > RAB-GTPase activities > A-class RAB GTPase
Species: Avicennia marina
Database: MapMan bin assignment (PLAZA 5.0)
Identifier: 22.3.4.1.1
Parent bin: Vesicle trafficking > post-Golgi trafficking > vesicle tethering > RAB-GTPase activities

Genes assigned to this bin (26):
MSTRG.18561, MSTRG.14944, MSTRG.7154, MSTRG.7428, MSTRG.17054, MSTRG.14720, MSTRG.17975, MSTRG.12652, MSTRG.20328, MSTRG.6811, MSTRG.18813, MSTRG.23358, MSTRG.2577, MSTRG.15081, MSTRG.6779, MSTRG.24606, MSTRG.13211, MSTRG.17367, MSTRG.5202, MSTRG.14605, MSTRG.15720, MSTRG.15118, MSTRG.16033, MSTRG.27359, MSTRG.4572,
MSTRG.12757
